RNA processing > pre-mRNA splicing > U6-associated LSm accessory ribonucleoprotein complex > component LSm4
Anthoceros agrestis, MapMan bin assignment (PLAZA 5.0)

Identifier: 16.2.3.4
Parent bin: RNA processing > pre-mRNA splicing > U6-associated LSm accessory ribonucleoprotein complex

Genes assigned to this bin (1):
- AagrBONN_evm.TU.Sc2ySwM_228.5267
